1-deoxy-D-xylulose 5-phosphate biosynthesis in Cohnella nanjingensis

Class: Metabolic intermediate biosynthesis. Proteins placed by automatic annotation (unreviewed entries).

Sub-pathway: 1-deoxy-D-xylulose 5-phosphate from D-glyceraldehyde 3-phosphate and pyruvate
Step 1 of 1: 1-deoxy-D-xylulose-5-phosphate synthase (EC 2.2.1.7). Genes: dxs (H7C19_31675, A0A7X0RX07)
  D-glyceraldehyde 3-phosphate + pyruvate + H(+) = 1-deoxy-D-xylulose 5-phosphate + CO2 [RHEA:12605]
